MapMan bin: RNA processing > RNA 3'-end processing > mRNA polyadenylation > Cleavage and Polyadenylation Specificity Factor (CPSF) complex
Species: Solanum tuberosum
Database: MapMan bin assignment (PLAZA 5.0)
Identifier: 16.3.1.2
Parent bin: RNA processing > RNA 3'-end processing > mRNA polyadenylation
Child terms with annotated genes: RNA processing > RNA 3'-end processing > mRNA polyadenylation > Cleavage and Polyadenylation Specificity Factor (CPSF) complex > phosphatase component Ssu72 (2); RNA processing > RNA 3'-end processing > mRNA polyadenylation > Cleavage and Polyadenylation Specificity Factor (CPSF) complex > nuclease component CPSF73-I (1); RNA processing > RNA 3'-end processing > mRNA polyadenylation > Cleavage and Polyadenylation Specificity Factor (CPSF) complex > component CPSF30/Yth1 (1); RNA processing > RNA 3'-end processing > mRNA polyadenylation > Cleavage and Polyadenylation Specificity Factor (CPSF) complex > ubiquitin ligase component PQT3/MPE1 (3)

RNA processing > RNA 3'-end processing > mRNA polyadenylation > Cleavage and Polyadenylation Specificity Factor (CPSF) complex > phosphatase component Ssu72 (2):
- LOC102600661 (RNA polymerase II subunit A C-terminal domain phosphatase SSU72-like)
- PGSC0003DMG400019995

RNA processing > RNA 3'-end processing > mRNA polyadenylation > Cleavage and Polyadenylation Specificity Factor (CPSF) complex > nuclease component CPSF73-I (1):
- LOC102582676 (cleavage and polyadenylation specificity factor subunit 3-I)

RNA processing > RNA 3'-end processing > mRNA polyadenylation > Cleavage and Polyadenylation Specificity Factor (CPSF) complex > component CPSF30/Yth1 (1):
PGSC0003DMG400021104

RNA processing > RNA 3'-end processing > mRNA polyadenylation > Cleavage and Polyadenylation Specificity Factor (CPSF) complex > ubiquitin ligase component PQT3/MPE1 (3):
- PGSC0003DMG400001652
- LOC107063079 (uncharacterized RING finger protein P8B7.15c-like)
- LOC107061741 (E3 ubiquitin-protein ligase RBBP6-like)
